# Bacterial secretion system - Sandaracinobacteroides saxicola
KEGG pathway sand03070
Organism: Sandaracinobacteroides saxicola (Prokaryotes > Bacteria > Alphaproteobacteria > Sandaracinobacteroides)
Derived from the reference map by orthology, which does not show that the pathway is active here.
Class: Environmental Information Processing > Membrane transport

[Genes]
- H3309_02180: TolC family protein [K12340]
- H3309_03990: TolC family outer membrane protein [K12340]
- H3309_12105: TolC family protein [K12340]
- gspD (H3309_10045): type II secretion system secretin GspD [K02453]
- H3309_10050: hypothetical protein [K02452]
- H3309_10035: type II secretion system F family protein [K02455]
- gspG (H3309_10030): type II secretion system major pseudopilin GspG [K02456]
- gspI (H3309_10025): type II secretion system minor pseudopilin GspI [K02458]
- H3309_10020: prepilin-type N-terminal cleavage/methylation domain-containing protein [K02459]
- gspK (H3309_10015): type II secretion system minor pseudopilin GspK [K02460]
- tadA (H3309_10040): Flp pilus assembly complex ATPase component TadA [K02454; EC 7.4.2.8]
- secD (H3309_00995): protein translocase subunit SecD [K03072]
- secF (H3309_01000): protein translocase subunit SecF [K03074]
- secE (H3309_08630): preprotein translocase subunit SecE [K03073]
- secG (H3309_05865): preprotein translocase subunit SecG [K03075]
- secY (H3309_01400): preprotein translocase subunit SecY [K03076]
- yajC (H3309_00990): preprotein translocase subunit YajC [K03210]
- yidC (H3309_02115): membrane protein insertase YidC [K03217]
- secA (H3309_01245): preprotein translocase subunit SecA [K03070; EC 7.4.2.8]
- ftsY (H3309_11280): signal recognition particle-docking protein FtsY [K03110]
- secB (H3309_08120): protein-export chaperone SecB [K03071]
- ffh (H3309_03070): signal recognition particle protein [K03106; EC 3.6.5.4]
- H3309_00200: twin-arginine translocase TatA/TatE family subunit [K03116]
- tatB (H3309_00195): twin-arginine translocase subunit TatB [K03117]
- tatC (H3309_00190): twin-arginine translocase subunit TatC [K03118]
- H3309_14105: TrbC/VirB2 family protein [K03197]
- H3309_14145: TrbC/VirB2 family protein [K03197]
- H3309_14140: type IV secretion system protein VirB3 [K03198]
- H3309_14120: TrbG/VirB9 family P-type conjugative transfer protein [K03204]
- H3309_14130: type IV secretion system protein [K03201]
- H3309_14125: type IV secretion system protein [K03203]
- H3309_14115: TrbI/VirB10 family protein [K03195]
- H3309_14135: VirB4 family type IV secretion/conjugal transfer ATPase [K03199; EC 7.4.2.8]
- virB11 (H3309_14110): P-type DNA transfer ATPase VirB11 [K03196; EC 7.4.2.8]
- tssI (H3309_02345): type VI secretion system tip protein VgrG [K11904]
- H3309_02265: type VI secretion system tube protein Hcp [K11903]
- tssM (H3309_02310): type VI secretion system membrane subunit TssM [K11891]
- H3309_02305: DotU family type IV/VI secretion system protein [K11892]
- tssH (H3309_02290): type VI secretion system ATPase TssH [K11907]
